Pectin degradation in Alkalitalea saponilacus

Class: Glycan metabolism. Proteins placed by automatic annotation (unreviewed entries).

Sub-pathway: 2-dehydro-3-deoxy-D-gluconate from pectin
Step 1 of 5: pectinesterase (EC 3.1.1.11). Genes: SAMN03080601_01366 (A0A1T5ER10), SAMN03080601_02885 (A0A1T5HSJ0)
  [(1->4)-alpha-D-galacturonosyl methyl ester](n) + n H2O = [(1->4)-alpha-D-galacturonosyl](n) + n methanol + n H(+) [RHEA:22380]
Step 4 of 5: 5-dehydro-4-deoxy-D-glucuronate isomerase (EC 5.3.1.17). Genes: kduI (SAMN03080601_01736, A0A1T5G5W9)
  5-dehydro-4-deoxy-D-glucuronate = 3-deoxy-D-glycero-2,5-hexodiulosonate [RHEA:23896]
